(S)-reticuline biosynthesis I in Hypericibacter adhaerens
Subsystem of Hypericibacter-adhaerens (paromita98/RECONSTRUCTION-OF-GENOME-SCALE-METABOLIC-MODEL), a genome-scale metabolic model of Hypericibacter adhaerens. It holds 4 reactions and 3 genes.

1. L-Tryptophan:2-oxoglutarate aminotransferase, EC 2.6.1.1, 2.6.1.57, 2.6.1.27
   2-Oxoglutarate + L-Tryptophan ⇌ L-Glutamate + Indolepyruvate  (cytosol)
   Genes: NZ_CP042582_1_1110883_1112049 or NZ_CP042582_1_1936858_1938024 or NZ_CP042582_1_2632796_2633956
   KEGG R00684; MetaNetX MNXR104947

2. 5-Hydroxy-L-tryptophan:2-oxoglutarate aminotransferase, EC 2.6.1.1, 2.6.1.57, 2.6.1.27
   2-Oxoglutarate + 5-Hydroxy-L-tryptophan ⇌ L-Glutamate + 5-Hydroxyindolepyruvate  (cytosol)
   Genes: NZ_CP042582_1_1110883_1112049 or NZ_CP042582_1_1936858_1938024 or NZ_CP042582_1_2632796_2633956
   MetaNetX MNXR107675

3. L-tyrosine carboxy-lyase (tyramine-forming), EC 4.1.1.28, 4.1.1.25
   H+ + L-Tyrosine → CO2 + Tyramine  (cytosol)
   KEGG R00736; MetaNetX MNXR104990

4. 3,4-Dihydroxy-L-phenylalanine carboxy-lyase, EC 4.1.1.28, 4.1.1.25
   H+ + L-Dopa → CO2 + Dopamine  (cytosol)
   KEGG R02080; MetaNetX MNXR107302

Genes: NZ_CP042582_1_1110883_1112049, NZ_CP042582_1_1936858_1938024, NZ_CP042582_1_2632796_2633956